Metabolic network seed_Seed272623_1 of Lactococcus lactis subsp. lactis (strain IL1403) (Streptococcus lactis): one group of reactions.

- L-Proline:NADP+ 5-oxidoreductase (rxn00931): L-proline + NADP(+) <=> (S)-1-pyrroline-5-carboxylate + NADPH + 2 H(+) [cytoplasm]. Genes: peg.1930
- L-Proline:NAD+ 5-oxidoreductase (rxn00929): L-proline + NAD(+) <=> NADH + (S)-1-pyrroline-5-carboxylate + 2 H(+) [cytoplasm]. Genes: peg.1930
- 5-methyltetrahydrofolate:NAD+ oxidoreductase (rxn04954): NADH + (6R)-5,10-methylene-5,6,7,8-tetrahydrofolate + H(+) <=> (6S)-5-methyl-5,6,7,8-tetrahydrofolate + NAD(+) [cytoplasm]. Genes: peg.1289
- 5-methyltetrahydrofolate:NADP+ oxidoreductase (rxn00910): (6R)-5,10-methylene-5,6,7,8-tetrahydrofolate + NADPH + H(+) <=> (6S)-5-methyl-5,6,7,8-tetrahydrofolate + NADP(+) [cytoplasm]. Genes: peg.1289
- 5,6,7,8-tetrahydrobiopterin:NAD+ oxidoreductase (rxn01313): NADH + H(+) + (6R)-L-erythro-6,7-dihydrobiopterin <=> (6R)-L-erythro-5,6,7,8-tetrahydrobiopterin + NAD(+) [cytoplasm]. Genes: peg.188
- 5,6,7,8-tetrahydrobiopterin:NADP+ oxidoreductase (rxn01314): (6R)-L-erythro-5,6,7,8-tetrahydrobiopterin + NADP(+) <=> NADPH + H(+) + (6R)-L-erythro-6,7-dihydrobiopterin [cytoplasm]. Genes: peg.188
- 5,10-methylenetetrahydrofolate:NADP+ oxidoreductase (rxn00907): (6R)-5,10-methylene-5,6,7,8-tetrahydrofolate + NADP(+) <=> (6R)-5,10-methenyltetrahydrofolate + NADPH [cytoplasm]. Genes: peg.874
- 5,6,7,8-tetrahydrofolate:NADP+ oxidoreductase (rxn00686): (6S)-5,6,7,8-tetrahydrofolate + NADP(+) <=> NADPH + H(+) + 7,8-dihydrofolate [cytoplasm]. Genes: peg.1183
- dihydrofolate:NADP+ oxidoreductase (rxn01602): NADP(+) + 7,8-dihydrofolate <=> NADPH + H(+) + folate [cytoplasm]. Genes: peg.1183

Group: Oxidoreductases: acting on the CH-NH group of donors (EC 1.5)
